Phospholipid metabolism in Marinobacter segnicrescens

Class: Lipid metabolism. Proteins placed by automatic annotation (unreviewed entries).

Member: acyl phosphate:glycerol-3-phosphate acyltransferase (EC 2.3.1.275). Genes: plsY (SAMN04487962_12434, A0A1I0H863)
  an acyl phosphate + sn-glycerol 3-phosphate = a 1-acyl-sn-glycero-3-phosphate + phosphate [RHEA:34075]
Member: phosphate acyltransferase (EC 2.3.1.274). Genes: plsX (SAMN04487962_101372, A0A1H9YWS7)
  a fatty acyl-[ACP] + phosphate = an acyl phosphate + holo-[ACP] [RHEA:42292]
